A KEGG organism pathway
Organism: Nitrospira tepida (Prokaryotes > Bacteria > Nitrospirota > Nitrospira)
The steps and any description are KEGG's general ones. This genome's genes are matched to them by orthology.

Reaction sequence 1
(1) L-Valine <=> 3-Methyl-2-oxobutanoic acid. L-Valine + 2-Oxoglutarate <=> 3-Methyl-2-oxobutanoic acid + L-Glutamate (R01214, EC 2.6.1.42). Catalysed by branched-chain amino acid aminotransferase: DNFV4_01378, DNFV4_03001, DNFV4_03886.
(2) 3-Methyl-2-oxobutanoic acid => 2-Dehydropantoate. 5,10-Methylenetetrahydrofolate + 3-Methyl-2-oxobutanoic acid + H2O <=> Tetrahydrofolate + 2-Dehydropantoate (R01226, EC 2.1.2.11). Catalysed by 3-methyl-2-oxobutanoate hydroxymethyltransferase: DNFV4_01085.
(3) 2-Dehydropantoate <=> (R)-Pantoate. (R)-Pantoate + NADP+ <=> 2-Dehydropantoate + NADPH + H+ (R02472, EC 1.1.1.169). Catalysed by 2-dehydropantoate 2-reductase: DNFV4_02206.
(4) New starting compound: L-Aspartate => beta-Alanine. L-Aspartate <=> beta-Alanine + CO2 (R00489, EC 4.1.1.11). Catalysed by aspartate 1-decarboxylase: DNFV4_03034.
(5) (R)-Pantoate + beta-Alanine => Pantothenate. ATP + (R)-Pantoate + beta-Alanine <=> AMP + Diphosphate + Pantothenate (R02473, EC 6.3.2.1). Catalysed by pantoate--beta-alanine ligase: DNFV4_00801.

Reaction sequence 2
(1) Pantothenate => D-4'-Phosphopantothenate. ATP + Pantothenate <=> ADP + D-4'-Phosphopantothenate (R03018, EC 2.7.1.33). Catalysed by type III pantothenate kinase: DNFV4_02198.
(2) D-4'-Phosphopantothenate => (R)-4'-Phosphopantothenoyl-L-cysteine. CTP + D-4'-Phosphopantothenate + L-Cysteine <=> CMP + Diphosphate + (R)-4'-Phosphopantothenoyl-L-cysteine (R04231, EC 6.3.2.5). Catalysed by phosphopantothenoylcysteine decarboxylase / phosphopantothenate---cysteine ligase: DNFV4_02499.
(3) (R)-4'-Phosphopantothenoyl-L-cysteine => Pantetheine 4'-phosphate. (R)-4'-Phosphopantothenoyl-L-cysteine <=> Pantetheine 4'-phosphate + CO2 (R03269, EC 4.1.1.36). Catalysed by phosphopantothenoylcysteine decarboxylase / phosphopantothenate---cysteine ligase: DNFV4_02499.
(4) Pantetheine 4'-phosphate <=> Dephospho-CoA. ATP + Pantetheine 4'-phosphate <=> Diphosphate + Dephospho-CoA (R03035, EC 2.7.7.3). Catalysed by pantetheine-phosphate adenylyltransferase: DNFV4_02918.
(5) Dephospho-CoA => CoA. ATP + Dephospho-CoA <=> ADP + CoA (R00130, EC 2.7.1.24). Catalysed by dephospho-CoA kinase: DNFV4_01401.

Further reactions
Pantetheine 4'-phosphate <=> Dephospho-CoA. Dephospho-CoA + H2O <=> Pantetheine 4'-phosphate + AMP (R03036, EC 3.6.1.9). Catalysed by nucleoside triphosphate diphosphatase: DNFV4_01535.
CoA + Apo-[acyl-carrier protein] => Acyl-carrier protein + Adenosine 3',5'-bisphosphate. CoA + Apo-[acyl-carrier protein] <=> Adenosine 3',5'-bisphosphate + Acyl-carrier protein (R01625, EC 2.7.8.-). Catalysed by 4'-phosphopantetheinyl transferase: DNFV4_02222.
Pyruvate => (S)-2-Acetolactate. (S)-2-Acetolactate + CO2 <=> 2 Pyruvate (R00226, EC 2.2.1.6). Catalysed by acetolactate synthase I/II/III large subunit: DNFV4_01293, DNFV4_03522; acetolactate synthase I/III small subunit: DNFV4_01294.
(S)-2-Acetolactate => (R)-2,3-Dihydroxy-3-methylbutanoate. (R)-2,3-Dihydroxy-3-methylbutanoate + NADP+ <=> (S)-2-Acetolactate + NADPH + H+ (R04439, EC 1.1.1.86). Catalysed by ketol-acid reductoisomerase: DNFV4_01295.
(R)-2,3-Dihydroxy-3-methylbutanoate => 3-Methyl-2-oxobutanoic acid. (R)-2,3-Dihydroxy-3-methylbutanoate <=> 3-Methyl-2-oxobutanoic acid + H2O (R04441, EC 4.2.1.9). Catalysed by dihydroxy-acid dehydratase: DNFV4_03601.
Pantetheine => Pantetheine 4'-phosphate. ATP + Pantetheine <=> ADP + Pantetheine 4'-phosphate (R02971, EC 2.7.1.33). Catalysed by type III pantothenate kinase: DNFV4_02198.
N-((R)-Pantothenoyl)-L-cysteine => (R)-4'-Phosphopantothenoyl-L-cysteine. ATP + N-((R)-Pantothenoyl)-L-cysteine <=> ADP + (R)-4'-Phosphopantothenoyl-L-cysteine (R04391, EC 2.7.1.33). Catalysed by type III pantothenate kinase: DNFV4_02198.

This pathway is Pantothenate and CoA biosynthesis - Nitrospira tepida.
KEGG pathway nti00770
Class: Metabolism > Metabolism of cofactors and vitamins

Modules complete in this genome
Valine/isoleucine biosynthesis, pyruvate => valine / 2-oxobutanoate => isoleucine (M00019)
Pantothenate biosynthesis, valine/L-aspartate => pantothenate (M00119)
Coenzyme A biosynthesis, pantothenate => CoA (M00120)
